# Ski
Organism: Rattus norvegicus (translated from human by orthology)
Evidence: text mining, prediction, high-throughput screens or automatic expansion of pathway diagrams; not curated as such by hand
Identifier: A0A0G2K628

Text-mined or predicted regulation:
- A0A8I5ZMQ8 regulates transcription of Ski [PAZAR, DoRothEA confidence D; PMID 20219941]
- A6HC52 induces transcription of Ski [ExTRI; PMID 19008232]
- E2f4 regulates transcription of Ski [PAZAR, DoRothEA confidence D; PMID 21247883]
- Gata2 (Endothelial transcription factor GATA-2) regulates transcription of Ski [PAZAR, DoRothEA confidence D; PMID 21808000]
- Mitf regulates transcription of Ski [PAZAR, DoRothEA confidence D; PMID 21258399]
- Satb2 induces transcription of Ski [ExTRI; PMID 22334647]
- Transcription factors without a cited paper, each regulates transcription of Ski: A0A8I5ZW83, A0A8I5ZY95, A0A8I6AMA1, A6HTZ6, A6I0N3, A6IHA5, A6JL60, A6K4S7, A6KCI3, Arid2, Arid3a, Bcl6, Bhlhe40, Cebpd, Creb1, Crem, E2f6, Ebf1, Erg, Etv1, Etv4, Fli1, Grhl2, Hbp1, Hnf4g, Hsf1, Kdm5b, Klf1, Klf6, Lyl1, Maf, Max, Maz, Mbd2, Mxi1, Myc, Myod1, Neurod1, Nr2f1, Nr2f2, Nr2f6, Pax5, Prdm14, Runx1, Setdb1, Tcf12, Tcf3, Tp53, Tp63, Zfp658, Zhx2, Zkscan1 [ReMap, DoRothEA confidence D]; A6KC47, Esr1, Fos, Foxp1 [PAZAR, DoRothEA confidence D]; Egr1, Tfap2c, Zfp263 [PAZAR, ReMap, DoRothEA confidence B]; Mnt, Rxra, Stat5b, Yy1, Zbtb7a, Zeb1 [ARACNe-GTEx, ReMap, DoRothEA confidence C]; Snai2 [HOCOMOCO, JASPAR, ReMap, DoRothEA confidence C]; Thap1 [HOCOMOCO, ReMap, DoRothEA confidence C]